Organism: Amaranthus hypochondriacus
Source: PlantRegMap
Method: promoter scan with the factor's binding motif, no further support

Genes with the motif in their promoter (453):
AHYPO_012951, AHYPO_017491, AHYPO_000178, AHYPO_000439, AHYPO_018863, AHYPO_001216, AHYPO_000235, AHYPO_001449, AHYPO_015568, AHYPO_010362, AHYPO_016783, AHYPO_003451, AHYPO_013132, AHYPO_013140, AHYPO_007713, AHYPO_004800, AHYPO_004230, AHYPO_018507, AHYPO_008749, AHYPO_002265, AHYPO_010993, AHYPO_020689, AHYPO_007686, AHYPO_023023, AHYPO_003047,
AHYPO_011962, AHYPO_010304, AHYPO_013731, AHYPO_011258, AHYPO_009634, AHYPO_017017, AHYPO_012684, AHYPO_004024, AHYPO_018498, AHYPO_020234, AHYPO_002198, AHYPO_011177, AHYPO_019015, AHYPO_016334, AHYPO_018270, AHYPO_012388, AHYPO_003313, AHYPO_020879, AHYPO_004431, AHYPO_003375, AHYPO_018488, AHYPO_006563, AHYPO_009858, AHYPO_016964, AHYPO_004564,
AHYPO_016264, AHYPO_008910, AHYPO_000662, AHYPO_003405, AHYPO_019950, AHYPO_018288, AHYPO_008129, AHYPO_011505, AHYPO_004741, AHYPO_021097, AHYPO_001816, AHYPO_014640, AHYPO_017263, AHYPO_019436, AHYPO_014360, AHYPO_006454, AHYPO_017657, AHYPO_016941, AHYPO_019308, AHYPO_016209, AHYPO_022931, AHYPO_018806, AHYPO_001095, AHYPO_021046, AHYPO_021146,
AHYPO_013377, AHYPO_022070, AHYPO_002442, AHYPO_008270, AHYPO_015926, AHYPO_010782, AHYPO_007293, AHYPO_021400, AHYPO_014717, AHYPO_001796, AHYPO_002588, AHYPO_015433, AHYPO_009437, AHYPO_018265, AHYPO_012881, AHYPO_000445, AHYPO_007436, AHYPO_010546, AHYPO_013653, AHYPO_016399, AHYPO_022463, AHYPO_010418, AHYPO_006586, AHYPO_018785, AHYPO_021189,
AHYPO_017422, AHYPO_016359, AHYPO_003622, AHYPO_003327, AHYPO_020798, AHYPO_008776, AHYPO_004727, AHYPO_007122, AHYPO_007925, AHYPO_009269, AHYPO_014995, AHYPO_008182, AHYPO_017763, AHYPO_007337, AHYPO_021978, AHYPO_015341, AHYPO_000428, AHYPO_022272, AHYPO_017991, AHYPO_017926, AHYPO_008775, AHYPO_013005, AHYPO_005880, AHYPO_006756, AHYPO_019104,
AHYPO_006695, AHYPO_013562, AHYPO_014597, AHYPO_001642, AHYPO_009022, AHYPO_008672, AHYPO_003696, AHYPO_019006, AHYPO_013590, AHYPO_014807, AHYPO_007817, AHYPO_010485, AHYPO_009050, AHYPO_021276, AHYPO_022248, AHYPO_012789, AHYPO_005856, AHYPO_015809, AHYPO_009945, AHYPO_009015, AHYPO_015940, AHYPO_002048, AHYPO_019313, AHYPO_009058, AHYPO_001347,
AHYPO_000704, AHYPO_000421, AHYPO_012760, AHYPO_010087, AHYPO_020741, AHYPO_018063, AHYPO_009771, AHYPO_010240, AHYPO_003843, AHYPO_021408, AHYPO_012989, AHYPO_006616, AHYPO_016784, AHYPO_005920, AHYPO_009824, AHYPO_017252, AHYPO_015034, AHYPO_008195, AHYPO_008282, AHYPO_011593, AHYPO_011826, AHYPO_010591, AHYPO_007437, AHYPO_015446, AHYPO_008504,
AHYPO_003148, AHYPO_015974, AHYPO_013677, AHYPO_015141, AHYPO_010685, AHYPO_004167, AHYPO_022373, AHYPO_001701, AHYPO_012486, AHYPO_000606, AHYPO_001005, AHYPO_022642, AHYPO_011586, AHYPO_009521, AHYPO_007922, AHYPO_007045, AHYPO_015301, AHYPO_002664, AHYPO_022681, AHYPO_014006, AHYPO_002420, AHYPO_010166, AHYPO_021592, AHYPO_017351, AHYPO_014461,
AHYPO_007449, AHYPO_014990, AHYPO_009531, AHYPO_016729, AHYPO_015835, AHYPO_016667, AHYPO_021171, AHYPO_011682, AHYPO_016412, AHYPO_018973, AHYPO_010314, AHYPO_020469, AHYPO_005784, AHYPO_007991, AHYPO_014974, AHYPO_018772, AHYPO_013004, AHYPO_020405, AHYPO_015774, AHYPO_022788, AHYPO_002221, AHYPO_011819, AHYPO_006211, AHYPO_018102, AHYPO_020457,
AHYPO_012217, AHYPO_015756, AHYPO_003497, AHYPO_021252, AHYPO_021178, AHYPO_008115, AHYPO_009821, AHYPO_004819, AHYPO_020665, AHYPO_004722, AHYPO_009281, AHYPO_001430, AHYPO_008461, AHYPO_006550, AHYPO_013954, AHYPO_002649, AHYPO_018123, AHYPO_011202, AHYPO_003592, AHYPO_010820, AHYPO_021015, AHYPO_017005, AHYPO_002618, AHYPO_016320, AHYPO_021018,
AHYPO_000891, AHYPO_007270, AHYPO_018216, AHYPO_010524, AHYPO_005267, AHYPO_022062, AHYPO_019543, AHYPO_003028, AHYPO_005449, AHYPO_006366, AHYPO_013650, AHYPO_022885, AHYPO_006720, AHYPO_014265, AHYPO_021150, AHYPO_012774, AHYPO_013349, AHYPO_001817, AHYPO_016488, AHYPO_007089, AHYPO_005183, AHYPO_005951, AHYPO_011050, AHYPO_006737, AHYPO_004296,
AHYPO_010620, AHYPO_013254, AHYPO_005395, AHYPO_017742, AHYPO_006092, AHYPO_017489, AHYPO_004014, AHYPO_020116, AHYPO_013365, AHYPO_004547, AHYPO_022521, AHYPO_007977, AHYPO_014165, AHYPO_022065, AHYPO_021250, AHYPO_014394, AHYPO_002306, AHYPO_009898, AHYPO_020548, AHYPO_012468, AHYPO_014149, AHYPO_000983, AHYPO_014467, AHYPO_010970, AHYPO_021339,
AHYPO_004711, AHYPO_013129, AHYPO_015866, AHYPO_022638, AHYPO_005819, AHYPO_019628, AHYPO_016316, AHYPO_003246, AHYPO_009509, AHYPO_022014, AHYPO_005911, AHYPO_011871, AHYPO_022531, AHYPO_010863, AHYPO_019799, AHYPO_010599, AHYPO_017766, AHYPO_012544, AHYPO_004015, AHYPO_000724, AHYPO_005712, AHYPO_014607, AHYPO_022693, AHYPO_008552, AHYPO_013649,
AHYPO_013259, AHYPO_022734, AHYPO_004077, AHYPO_009169, AHYPO_017145, AHYPO_006898, AHYPO_006257, AHYPO_002393, AHYPO_019831, AHYPO_017198, AHYPO_020507, AHYPO_007017, AHYPO_021598, AHYPO_008732, AHYPO_004875, AHYPO_009718, AHYPO_004744, AHYPO_011449, AHYPO_010788, AHYPO_003766, AHYPO_012701, AHYPO_021221, AHYPO_019879, AHYPO_006168, AHYPO_017660,
AHYPO_006034, AHYPO_014396, AHYPO_005396, AHYPO_021311, AHYPO_010956, AHYPO_005177, AHYPO_003799, AHYPO_003929, AHYPO_001359, AHYPO_017282, AHYPO_021346, AHYPO_002202, AHYPO_004361, AHYPO_000951, AHYPO_021915, AHYPO_006801, AHYPO_022464, AHYPO_006778, AHYPO_002631, AHYPO_005525, AHYPO_000230, AHYPO_000049, AHYPO_009236, AHYPO_002542, AHYPO_006974,
AHYPO_005797, AHYPO_016512, AHYPO_002010, AHYPO_006436, AHYPO_002827, AHYPO_001346, AHYPO_016702, AHYPO_009773, AHYPO_007273, AHYPO_015672, AHYPO_011040, AHYPO_011063, AHYPO_009134, AHYPO_015445, AHYPO_011904, AHYPO_006965, AHYPO_000523, AHYPO_007343, AHYPO_020506, AHYPO_008068, AHYPO_002669, AHYPO_012772, AHYPO_008313, AHYPO_010890, AHYPO_004216,
AHYPO_015703, AHYPO_016931, AHYPO_005548, AHYPO_017723, AHYPO_000930, AHYPO_007135, AHYPO_009101, AHYPO_016952, AHYPO_007002, AHYPO_015828, AHYPO_010329, AHYPO_003194, AHYPO_001511, AHYPO_016339, AHYPO_005476, AHYPO_017416, AHYPO_016742, AHYPO_015427, AHYPO_012492, AHYPO_003678, AHYPO_012082, AHYPO_003741, AHYPO_003571, AHYPO_021793, AHYPO_004086,
AHYPO_008432, AHYPO_002068, AHYPO_019025, AHYPO_002175, AHYPO_005306, AHYPO_002508, AHYPO_001196, AHYPO_018325, AHYPO_022104, AHYPO_007063, AHYPO_022954, AHYPO_018860, AHYPO_009309, AHYPO_016081, AHYPO_012794, AHYPO_016003, AHYPO_014733, AHYPO_008089, AHYPO_001723, AHYPO_019823, AHYPO_012800, AHYPO_020867, AHYPO_020695, AHYPO_010660, AHYPO_007148,
AHYPO_006689, AHYPO_013437, AHYPO_020385

Regulon: AHYPO_010449 targets
